One subsystem of EMBL GEMs Andreesenia angusta DSM 1989, a genome-scale metabolic model of Andreesenia angusta DSM 1989: 19 reactions and 20 genes.
The model file names no subsystems; reactions are grouped by the subsystem or pathway that their identifiers have in BiGG, VMH, KEGG or MetaCyc, so a group may be only a fragment of its pathway.

- L-Aspartate + GTP + IMP -> N6-(1,2-Dicarboxyethyl)-AMP + GDP + 2 H+ + Phosphate in the cytosol. Adenylosuccinate synthase (EC 6.3.4.4), encoded by WP_071064052.1.
- N6-(1,2-Dicarboxyethyl)-AMP <-> AMP + Fumarate in the cytosol. Adenylsuccinate lyase (EC 4.3.2.2), encoded by WP_071061558.1.
- (S)-2-[5-Amino-1-(5-phospho-D-ribosyl)imidazole-4-carboxamido]succinate <-> 5-Amino-1-(5-Phospho-D-ribosyl)imidazole-4-carboxamide + Fumarate in the cytosol. Adenylosuccinate lyase (EC 4.3.2.2), encoded by WP_071061558.1.
- 10-Formyltetrahydrofolate + 5-Amino-1-(5-Phospho-D-ribosyl)imidazole-4-carboxamide <-> 5-Formamido-1-(5-phospho-D-ribosyl)imidazole-4-carboxamide + 5,6,7,8-Tetrahydrofolate in the cytosol. Phosphoribosylaminoimidazolecarboxamide formyltransferase (EC 2.1.2.3), encoded by WP_071064234.1.
- H2O + IMP <-> 5-Formamido-1-(5-phospho-D-ribosyl)imidazole-4-carboxamide in the cytosol. IMP cyclohydrolase (EC 3.5.4.10), encoded by WP_071064234.1.
- 10-Formyltetrahydrofolate + N1-(5-Phospho-D-ribosyl)glycinamide <-> N2-Formyl-N1-(5-phospho-D-ribosyl)glycinamide + H+ + 5,6,7,8-Tetrahydrofolate in the cytosol. Phosphoribosylglycinamide formyltransferase (EC 2.1.2.2), encoded by WP_071061361.1.
- ATP + N2-Formyl-N1-(5-phospho-D-ribosyl)glycinamide + L-Glutamine + H2O -> ADP + 2-(Formamido)-N1-(5-phospho-D-ribosyl)acetamidine + L-Glutamate + H+ + Phosphate in the cytosol. Phosphoribosylformylglycinamidine synthase (EC 6.3.5.3), encoded by WP_071061353.1.
- ATP + 2-(Formamido)-N1-(5-phospho-D-ribosyl)acetamidine -> ADP + 5-amino-1-(5-phospho-D-ribosyl)imidazole + 2 H+ + Phosphate in the cytosol. Phosphoribosylaminoimidazole synthase (EC 6.3.3.1), encoded by WP_071062099.1.
- L-Aspartate + Carbamoyl phosphate -> N-Carbamoyl-L-aspartate + H+ + Phosphate in the cytosol. Aspartate carbamoyltransferase (EC 2.1.3.2), encoded by WP_071060499.1 and WP_071060501.1.
- (S)-Dihydroorotate + H2O <-> N-Carbamoyl-L-aspartate + H+ in the cytosol. Dihydroorotase (EC 3.5.2.3), encoded by WP_071060497.1.
- (S)-Dihydroorotate + Menaquinone 8 -> Menaquinol 8 + Orotate in the cytosol. Dihydroorotic acid (menaquinone-8), encoded by WP_071060491.1 and WP_071060493.1.
- Orotidine 5'-phosphate + Diphosphate <-> Orotate + 5-Phospho-alpha-D-ribose 1-diphosphate in the cytosol. Orotate phosphoribosyltransferase (EC 2.4.2.10), encoded by WP_071060489.1.
- L-Glutamine + H2O + 5-Phospho-alpha-D-ribose 1-diphosphate -> L-Glutamate + Diphosphate + 5-Phospho-beta-D-ribosylamine in the cytosol. Glutamine phosphoribosyldiphosphate amidotransferase (EC 2.4.2.14), encoded by WP_071061359.1.
- ATP + Glycine + 5-Phospho-beta-D-ribosylamine <-> ADP + N1-(5-Phospho-D-ribosyl)glycinamide + H+ + Phosphate in the cytosol. Phosphoribosylglycinamide synthase (EC 6.3.4.13), encoded by WP_071061362.1.
- H2O + IMP + NAD+ -> H+ + NADH + Xanthosine 5'-phosphate in the cytosol. IMP dehydrogenase (EC 1.1.1.205), encoded by WP_071061352.1.
- ATP + L-Glutamine + H2O + Xanthosine 5'-phosphate -> AMP + L-Glutamate + GMP + 2 H+ + Diphosphate in the cytosol. GMP synthase (EC 6.3.5.2), encoded by WP_084655897.1.
- DATP + GMP <-> DADP + GDP in the cytosol. Guanylate kinase  GMPdATP (EC 2.7.4.8), encoded by WP_071062664.1.
- H+ + Orotidine 5'-phosphate -> CO2 + UMP in the cytosol. Orotidine-5'-phosphate decarboxylase (EC 4.1.1.23), encoded by WP_071060495.1.
- 5-amino-1-(5-phospho-D-ribosyl)imidazole-4-carboxylate + L-Aspartate + ATP -> (S)-2-[5-Amino-1-(5-phospho-D-ribosyl)imidazole-4-carboxamido]succinate + ADP + H+ + Phosphate in the cytosol. Phosphoribosylaminoimidazolesuccinocarboxamide synthase (EC 6.3.2.6), encoded by WP_071064232.1 or WP_084655706.1.

Genes: WP_071061558.1, WP_071064052.1, WP_071064234.1, WP_071060499.1, WP_071060501.1, WP_071060491.1, WP_071060493.1, WP_071060497.1, WP_071061361.1, WP_071062664.1, WP_071061359.1, WP_084655897.1, WP_071061352.1, WP_071060495.1, WP_071060489.1, WP_071061362.1, WP_071062099.1, WP_071064232.1, WP_084655706.1, WP_071061353.1

Subsystem: Purine and Pyrimidine Biosynthesis